A KEGG organism pathway
Organism: Vibrio europaeus (Prokaryotes > Bacteria > other Gammaproteobacteria > Vibrio)
Genes are placed on KEGG's reference pathway by orthology. The organism may not use every step.

Reaction sequence 1
1) L-Tyrosine <=> 3-(4-Hydroxyphenyl)pyruvate. L-Tyrosine + 2-Oxoglutarate <=> 3-(4-Hydroxyphenyl)pyruvate + L-Glutamate (R00734, EC 2.6.1.1, 2.6.1.57, 2.6.1.9). Catalysed by aspartate aminotransferase: IXK98_07800; histidinol-phosphate aminotransferase: hisC (IXK98_05265), IXK98_14200, IXK98_24745; aromatic-amino-acid transaminase: IXK98_17655.
2) 3-(4-Hydroxyphenyl)pyruvate => Homogentisate. 3-(4-Hydroxyphenyl)pyruvate + Oxygen <=> Homogentisate + CO2 (R02521, EC 1.13.11.27). Catalysed by 4-hydroxyphenylpyruvate dioxygenase: hppD (IXK98_15165).
3) Homogentisate => 4-Maleylacetoacetate. Homogentisate + Oxygen <=> 4-Maleylacetoacetate (R02519, EC 1.13.11.5). Catalysed by homogentisate 1,2-dioxygenase: IXK98_15170.
4) 4-Maleylacetoacetate <=> 4-Fumarylacetoacetate (R03181, EC 5.2.1.2). Catalysed by maleylacetoacetate isomerase: maiA (IXK98_15180).
5) 4-Fumarylacetoacetate => Acetoacetate + Fumarate. Acetoacetate + Fumarate <=> 4-Fumarylacetoacetate + H2O (R01364, EC 3.7.1.2). Catalysed by fumarylacetoacetate (FAA) hydrolase: IXK98_15175.

Further reactions
  5-Carboxymethyl-2-hydroxymuconate <=> 5-Carboxy-2-oxohept-3-enedioate (R04379, EC 5.3.3.10). Catalysed by 5-carboxymethyl-2-hydroxymuconate isomerase: IXK98_22765.
  Succinate semialdehyde => Succinate. Succinate semialdehyde + NAD+ + H2O <=> Succinate + NADH + H+ (R00713, EC 1.2.1.16). Catalysed by succinate-semialdehyde dehydrogenase / glutarate-semialdehyde dehydrogenase: IXK98_04680.
  Succinate semialdehyde => Succinate. Succinate semialdehyde + NADP+ + H2O <=> Succinate + NADPH + H+ (R00714, EC 1.2.1.16, 1.2.1.79). Catalysed by succinate-semialdehyde dehydrogenase / glutarate-semialdehyde dehydrogenase: IXK98_04680.
  3,4-Dihydroxyphenylethyleneglycol <=> 3,4-Dihydroxymandelaldehyde. 3,4-Dihydroxyphenylethyleneglycol + NAD+ <=> 3,4-Dihydroxymandelaldehyde + NADH + H+ (R04880, EC 1.1.1.1). Catalysed by S-(hydroxymethyl)glutathione dehydrogenase / alcohol dehydrogenase: IXK98_23180; acetaldehyde dehydrogenase / alcohol dehydrogenase: adhE (IXK98_19400); alcohol dehydrogenase: yiaY (IXK98_06515).

Compounds on the reference map, across all species
Pyruvate; Succinate; L-Tyrosine; Fumarate; Phenol; Acetoacetate; Succinate semialdehyde; 3,4-Dihydroxy-L-phenylalanine; Tyramine; Hydroquinone; Homogentisate; L-Noradrenaline; 2,5-Dihydroxybenzoate; 4-Hydroxyphenylacetate; L-Adrenaline; 4-Coumarate; Dopaquinone; 4-Maleylacetoacetate; 3,5-Diiodo-L-tyrosine; 4-Fumarylacetoacetate; 3,4-Dihydroxyphenylacetate; 3-(4-Hydroxyphenyl)pyruvate; Maleic acid; L-Dopachrome; Thyroxine; Rosmarinate; Maleylpyruvate; N-Methyltyramine; Triiodothyronine; 3-Fumarylpyruvate; 3-Iodo-L-tyrosine; 2-Oxohept-3-enedioate; 4-Chlorophenylacetate; Dopamine; 4-Hydroxyphenylacetaldehyde; (R)-3-(4-Hydroxyphenyl)lactate; 3,4-Dihydroxyphenylacetaldehyde; 3-(3,4-Dihydroxyphenyl)pyruvate; 5-Carboxy-2-oxohept-3-enedioate; 5,6-Dihydroxyindole-2-carboxylate; 5-Carboxymethyl-2-hydroxymuconate; 3-Amino-3-(4-hydroxyphenyl)propanoate; 2-Hydroxy-5-carboxymethylmuconate semialdehyde; 4-(L-Alanin-3-yl)-2-hydroxy-cis,cis-muconate 6-semialdehyde; 5-(L-Alanin-3-yl)-2-hydroxy-cis,cis-muconate 6-semialdehyde; 4-Hydroxyphenylacetyl-CoA; 2-Hydroxy-3-(4-hydroxyphenyl)propenoate; 3,4-Dihydroxyphenylethyleneglycol; 3,4-Dihydroxymandelaldehyde; 5,6-Dihydroxyindole; Indole-5,6-quinone; 3,4-Dihydroxymandelate; 3-Methoxy-4-hydroxyphenylacetaldehyde; Homovanillate; 3-Methoxy-4-hydroxyphenylglycolaldehyde; 3-Methoxy-4-hydroxymandelate; Gentisate aldehyde; 3-Methoxytyramine; L-Metanephrine; L-Normetanephrine; 3-Hydroxyphenylacetate; 3-Methoxy-4-hydroxyphenylethyleneglycol; 4-Hydroxyphenylacetylglutamic acid; p-Hydroxyphenylacetylglycine; 2-Hydroxyhepta-2,4-dienedioate; 2-Carboxy-2,3-dihydro-5,6-dihydroxyindole; 4-Hydroxyphenylethanol; Salidroside; Stizolobate; Stizolobinate; Hordenine; 2,4-Dihydroxyhept-2-enedioate; 3,4-Dihydroxyphenylpropanoate; Cysteinyldopa; Phaeomelanin; Eumelanin; 5,6-Indolequinone-2-carboxylic acid; (R)-3-(3,4-Dihydroxyphenyl)lactate; Atromentin

Name of this pathway: Tyrosine metabolism - Vibrio europaeus
KEGG pathway veu00350
Class: Metabolism > Amino acid metabolism

Modules complete in this genome
  Tyrosine degradation, tyrosine => homogentisate (M00044)

Related pathways
  Citrate cycle (TCA cycle); Phenylalanine metabolism; Phenylalanine, tyrosine and tryptophan biosynthesis; Pyruvate metabolism; Butanoate metabolism
